Type IV secretion system in Candidatus Hoaglandella endobia

Genome GCF_900044015.1 (Gammaproteobacteria); 1 of 18 orthologous groups present.

- TraF, Type IV secretion/DNA transfer system protease TraF (COG4959): A4A70_RS00010 (WP_067567224.1, 323 aa)
Not found in this genome: VirB1 (COG6031), VirB2 (COG3838), VirB3 (COG3702), VirB4 (COG3451), VirB5 (COG6032), VirB6 (COG3704), VirB7 (COG6033), VirB8 (COG3736), VirB9 (COG3504), VirB10 (COG2948), VirB11 (COG0630), VirD2 (COG3843), VirD4 (COG3505), VirJ (COG3946), TrbD (COG5268), TrbF (COG3701), TrbL (COG3846)
